Organism: Oryza sativa Japonica Group
Source: MapMan bin assignment (MapMan store resource 541)

Genes assigned to this bin (1):
- LOC9267032 (mitochondrial arginine transporter BAC1)

MapMan bin: Amino acid metabolism > glutamate group amino acid biosynthesis > glutamate-derived amino acids > arginine > arginine and ornithine transporter (BAC)
Identifier: 4.1.1.2.5
Parent bin: Amino acid metabolism > glutamate group amino acid biosynthesis > glutamate-derived amino acids > arginine
